Pathway: Glycine, serine and threonine metabolism - Fulvivirga ulvae
KEGG pathway fua00260
Organism: Fulvivirga ulvae (Prokaryotes > Bacteria > Bacteroidota > Fulvivirga)
Genes are placed on KEGG's reference pathway by orthology. The organism may not use every step.
Class: Metabolism > Amino acid metabolism

## Threonine biosynthesis, aspartate => homoserine => threonine (module M00018, complete in this genome)
(1) L-Aspartate => 4-Phospho-L-aspartate. ATP + L-Aspartate <=> ADP + 4-Phospho-L-aspartate (R00480, EC 2.7.2.4). Catalysed by aspartate kinase: LVD17_03970, LVD17_06385; bifunctional aspartokinase / homoserine dehydrogenase 1: thrA (LVD17_11070).
(2) 4-Phospho-L-aspartate => L-Aspartate 4-semialdehyde. L-Aspartate 4-semialdehyde + Orthophosphate + NADP+ <=> 4-Phospho-L-aspartate + NADPH + H+ (R02291, EC 1.2.1.11). Catalysed by aspartate-semialdehyde dehydrogenase: LVD17_10005.
(3) L-Aspartate 4-semialdehyde <=> L-Homoserine. L-Homoserine + NAD+ <=> L-Aspartate 4-semialdehyde + NADH + H+ (R01773, EC 1.1.1.3). Catalysed by homoserine dehydrogenase: LVD17_06540; bifunctional aspartokinase / homoserine dehydrogenase 1: thrA. Alternatively: L-Homoserine + NADP+ <=> L-Aspartate 4-semialdehyde + NADPH + H+ (R01775, EC 1.1.1.3). Catalysed by homoserine dehydrogenase: LVD17_06540; bifunctional aspartokinase / homoserine dehydrogenase 1: thrA.
(4) L-Homoserine => O-Phospho-L-homoserine. ATP + L-Homoserine <=> ADP + O-Phospho-L-homoserine (R01771, EC 2.7.1.39). Catalysed by homoserine kinase: LVD17_11065.
(5) O-Phospho-L-homoserine => L-Threonine. O-Phospho-L-homoserine + H2O <=> L-Threonine + Orthophosphate (R01466, EC 4.2.3.1). Catalysed by threonine synthase: LVD17_04365, thrC (LVD17_11060).

## Glycine cleavage system (module M00621, complete in this genome)
(1) Glycine + Lipoylprotein <=> [Protein]-S8-aminomethyldihydrolipoyllysine + CO2 (R03425, EC 1.4.4.2). Catalysed by glycine cleavage system P protein (glycine dehydrogenase): gcvP (LVD17_06630).
(2) [Protein]-S8-aminomethyldihydrolipoyllysine + Tetrahydrofolate <=> Dihydrolipoylprotein + 5,10-Methylenetetrahydrofolate + Ammonia (R04125, EC 2.1.2.10). Catalysed by glycine cleavage system T protein (aminomethyltransferase): gcvT (LVD17_13750).
(3) Dihydrolipoylprotein => Lipoylprotein. Dihydrolipoylprotein + NAD+ <=> Lipoylprotein + NADH + H+ (R03815, EC 1.8.1.4). Catalysed by dihydrolipoyl dehydrogenase: lpdA (LVD17_11220), lpdA (LVD17_11325), LVD17_18765, lpdA (LVD17_22965).
(4) From the substrate of step 2: Glycine + Tetrahydrofolate => Ammonia + 5,10-Methylenetetrahydrofolate. Glycine + Tetrahydrofolate + NAD+ <=> 5,10-Methylenetetrahydrofolate + Ammonia + CO2 + NADH + H+ (R01221, EC 1.4.1.27). Catalysed by glycine cleavage system P protein (glycine dehydrogenase): gcvP; dihydrolipoyl dehydrogenase: lpdA, LVD17_18765; glycine cleavage system T protein (aminomethyltransferase): gcvT; glycine cleavage system H protein: gcvH (LVD17_05760).

## Serine biosynthesis, glycerate-3P => serine (module M00020, partly present)
(1) 3-Phospho-D-glycerate <=> 3-Phosphonooxypyruvate. 3-Phospho-D-glycerate + NAD+ <=> 3-Phosphonooxypyruvate + NADH + H+ (R01513, EC 1.1.1.95). Catalysed by D-3-phosphoglycerate dehydrogenase / 2-oxoglutarate reductase: LVD17_01480, serA (LVD17_24765), LVD17_25510.
(2) 3-Phosphonooxypyruvate <=> O-Phospho-L-serine. O-Phospho-L-serine + 2-Oxoglutarate <=> 3-Phosphonooxypyruvate + L-Glutamate (R04173, EC 2.6.1.52). Catalysed by phosphoserine aminotransferase: LVD17_21800.
(3) O-Phospho-L-serine => L-Serine. Reaction R00582. No gene is listed for this step.

## Cysteine biosynthesis, homocysteine + serine => cysteine (module M00338, partly present)
(1) L-Serine + L-Homocysteine => L-Cystathionine. L-Serine + L-Homocysteine <=> L-Cystathionine + H2O (R01290, EC 4.2.1.22). Catalysed by cystathionine beta-synthase: LVD17_01215.
(2) L-Cystathionine <=> L-Cysteine. L-Cystathionine + H2O <=> L-Cysteine + Ammonia + 2-Oxobutanoate (R01001, EC 4.4.1.1). Catalysed by cystathionine gamma-lyase / homocysteine desulfhydrase: LVD17_07615.

## Further reactions
- Glycine <=> L-Serine. 5,10-Methylenetetrahydrofolate + Glycine + H2O <=> Tetrahydrofolate + L-Serine (R00945, EC 2.1.2.1). Catalysed by glycine hydroxymethyltransferase: LVD17_11430.
- L-Serine => Pyruvate. L-Serine <=> Pyruvate + Ammonia (R00220, EC 4.3.1.17, 4.3.1.19). Catalysed by L-serine dehydratase: sdaAA (LVD17_06270), sdaAB (LVD17_21635); threonine dehydratase: LVD17_07690.
- L-2,4-Diaminobutanoate => 1,3-Diaminopropane. L-2,4-Diaminobutanoate <=> 1,3-Diaminopropane + CO2 (R07650, EC 4.1.1.86). Catalysed by L-2,4-diaminobutyrate decarboxylase: LVD17_15730.
- L-Threonine <=> Glycine. L-Threonine <=> Glycine + Acetaldehyde (R00751, EC 4.1.2.48). Catalysed by threonine aldolase: LVD17_05395.
- Glycine <=> L-2-Amino-3-oxobutanoic acid. Acetyl-CoA + Glycine <=> CoA + L-2-Amino-3-oxobutanoic acid (R00371, EC 2.3.1.29). Catalysed by glycine C-acetyltransferase: kbl (LVD17_05675), LVD17_21745.
- Glycine <=> L-Allothreonine. L-Allothreonine <=> Glycine + Acetaldehyde (R06171, EC 4.1.2.48). Catalysed by threonine aldolase: LVD17_05395.
- L-Allothreonine => L-2-Amino-3-oxobutanoic acid. L-Allothreonine + NADP+ <=> L-2-Amino-3-oxobutanoic acid + NADPH + H+ (R10851, EC 1.1.1.381). Catalysed by 3-hydroxy acid dehydrogenase / malonic semialdehyde reductase: LVD17_03930.
- L-Threonine => 2-Oxobutanoate. L-Threonine <=> 2-Oxobutanoate + Ammonia (R00996, EC 4.3.1.19). Catalysed by threonine dehydratase: LVD17_07690.
- L-Serine => L-Cysteine. L-Serine + Hydrogen sulfide <=> L-Cysteine + H2O (R00891, EC 4.2.1.22). Catalysed by cystathionine beta-synthase: LVD17_01215.
- L-Serine => Phosphatidylserine. CDP-diacylglycerol + L-Serine <=> CMP + Phosphatidylserine (R01800, EC 2.7.8.8). Catalysed by CDP-diacylglycerol---serine O-phosphatidyltransferase: pssA (LVD17_06860).
- L-Serine => L-Tryptophan. L-Serine + Indoleglycerol phosphate <=> L-Tryptophan + D-Glyceraldehyde 3-phosphate + H2O (R02722, EC 4.2.1.20). Catalysed by tryptophan synthase alpha chain: trpA (LVD17_18740); tryptophan synthase beta chain: trpB (LVD17_18735).
- 2-Phospho-D-glycerate <=> 3-Phospho-D-glycerate (R01518, EC 5.4.2.12). Catalysed by 2,3-bisphosphoglycerate-independent phosphoglycerate mutase: gpmI (LVD17_08645).

## Modules complete in this genome
- Threonine biosynthesis, aspartate => homoserine => threonine (M00018)
- Glycine cleavage system (M00621)
